Organism: Anaerobacterium chartisolvens. Proteins placed by automatic annotation (unreviewed entries).

Sub-pathway: protein N(6)-(lipoyl)lysine from lipoate
Step 1 of 2: lipoate--protein ligase (EC 6.3.1.20). Genes: DFR58_12616 (A0A369AQE0)
  L-lysyl-[lipoyl-carrier protein] + (R)-lipoate + ATP = N(6)-[(R)-lipoyl]-L-lysyl-[lipoyl-carrier protein] + AMP + diphosphate + H(+) [RHEA:49288]

Pathway: protein lipoylation via exogenous pathway (protein modification) in Anaerobacterium chartisolvens.
